CTP biosynthesis via de novo pathway in Blautia hansenii DSM 20583

Class: Pyrimidine metabolism. Proteins placed by automatic annotation (unreviewed entries).

Sub-pathway: UDP from UMP (UMPK route)
Step 1 of 1: UMP kinase (EC 2.7.4.22). Genes: pyrH (BLAHAN_05631, C9L8B2)
  UMP + ATP = UDP + ADP [RHEA:24400]

Sub-pathway: CTP from UDP
Step 2 of 2: CTP synthase (glutamine hydrolyzing) (EC 6.3.4.2). Genes: pyrG (BLAHAN_04150, C9L462)
  UTP + L-glutamine + ATP + H2O = CTP + L-glutamate + ADP + phosphate + 2 H(+) [RHEA:26426]
  L-glutamine + H2O = L-glutamate + NH4(+) [RHEA:15889]
  UTP + NH4(+) + ATP = CTP + ADP + phosphate + 2 H(+) [RHEA:16597]
